Pathway: Teichoic acid biosynthesis - Desulfatibacillum aliphaticivorans
KEGG pathway dal00552
Organism: Desulfatibacillum aliphaticivorans (Prokaryotes > Bacteria > Thermodesulfobacteriota > Desulfatibacillum)
Genes are placed on KEGG's reference pathway by orthology. The organism may not use every step.
Class: Metabolism > Glycan biosynthesis and metabolism

## Reactions
di-trans,poly-cis-Undecaprenyl diphosphate => di-trans,poly-cis-Undecaprenyl phosphate. di-trans,poly-cis-Undecaprenyl diphosphate + H2O <=> di-trans,poly-cis-Undecaprenyl phosphate + Orthophosphate (R05627, EC 3.6.1.27). Catalysed by undecaprenyl-diphosphatase: Dalk_2390.
UDP-N-acetyl-D-glucosamine + di-trans,poly-cis-Undecaprenyl phosphate => N-Acetyl-alpha-D-glucosaminyl-diphospho-ditrans,octacis-undecaprenol. UDP-N-acetyl-D-glucosamine + di-trans,poly-cis-Undecaprenyl phosphate <=> N-Acetyl-alpha-D-glucosaminyl-diphospho-ditrans,octacis-undecaprenol + UMP (R12859, EC 2.7.8.33). Catalysed by UDP-GlcNAc:undecaprenyl-phosphate/decaprenyl-phosphate GlcNAc-1-phosphate transferase: Dalk_0708.
